Organism: Lotus japonicus
Source: MapMan bin assignment (PLAZA 5.0)

Acyl-CoA:diacylglycerol acyltransferase activities (6):
Lj2g0027123, Lj4g0002498, Lj4g0014107, Lj4g0022955, Lj4g0026767, Lj6g0011849

Phospholipid:diacylglycerol acyltransferase activities (3):
Lj4g0014621 Lj3g0002510 Lj3g0011590

MapMan bin: Lipid metabolism > glycerolipid biosynthesis > triacylglycerol
Identifier: 5.2.3
Parent bin: Lipid metabolism > glycerolipid biosynthesis
Child terms with annotated genes: Lipid metabolism > glycerolipid biosynthesis > triacylglycerol > acyl-CoA:diacylglycerol acyltransferase activities (6); Lipid metabolism > glycerolipid biosynthesis > triacylglycerol > phospholipid:diacylglycerol acyltransferase activities (3)
